Transport, extracellular in Bifidobacterium longum BXY01 (part 2 of 2)
Subsystem of AGORA2 Bifidobacterium longum BXY01, a genome-scale metabolic model of Bifidobacterium longum BXY01, version 2.01. It holds 145 reactions and 83 genes.

reaction | equation | compartment | EC | gene rule | PMID
H2O Transport via Diffusion | Water [extracellular space] ⇌ Water [cytosol] | several | - | - | -
Heme transport via ABC system | ATP [cytosol] + Water [cytosol] + Protoheme [extracellular space] → ADP [cytosol] + proton [cytosol] + Protoheme [cytosol] + hydrogenphosphate [cytosol] | several | 3.6.3.41 | - | -
Mercury (Hg+2) ABC transporter | ATP [cytosol] + Water [cytosol] + Hg2+ [cytosol] → ADP [cytosol] + proton [cytosol] + Hg2+ [extracellular space] + hydrogenphosphate [cytosol] | several | - | Bifidobacterium_longum_BXY01__.RAST.CDS.714 or Bifidobacterium_longum_BXY01__.RAST.CDS.713 or Bifidobacterium_longum_BXY01__.RAST.CDS.267 | -
L-histidine reversible transport via proton symport | proton [extracellular space] + L-histidine [extracellular space] ⇌ proton [cytosol] + L-histidine [cytosol] | several | - | - | -
Hypoxanthine Transport | Hypoxanthine [extracellular space] ⇌ Hypoxanthine [cytosol] | several | - | Bifidobacterium_longum_BXY01__.RAST.CDS.1879 | -
L-isoleucine transport via ABC system | ATP [cytosol] + Water [cytosol] + L-isoleucine [extracellular space] → ADP [cytosol] + proton [cytosol] + L-isoleucine [cytosol] + hydrogenphosphate [cytosol] | several | - | Bifidobacterium_longum_BXY01__.RAST.CDS.108 or Bifidobacterium_longum_BXY01__.RAST.CDS.109 or (Bifidobacterium_longum_BXY01__.RAST.CDS.106 or Bifidobacterium_longum_BXY01__.RAST.CDS.1465) or Bifidobacterium_longum_BXY01__.RAST.CDS.107 or (Bifidobacterium_longum_BXY01__.RAST.CDS.1465 or Bifidobacterium_longum_BXY01__.RAST.CDS.105) | -
L-isoleucine reversible transport via proton symport | proton [extracellular space] + L-isoleucine [extracellular space] ⇌ proton [cytosol] + L-isoleucine [cytosol] | several | - | Bifidobacterium_longum_BXY01__.RAST.CDS.1118 | -
Isomaltose transport via ABC system | ATP [cytosol] + Water [cytosol] + Isomaltose, Brachiose [extracellular space] → ADP [cytosol] + proton [cytosol] + Isomaltose, Brachiose [cytosol] + hydrogenphosphate [cytosol] | several | - | - | -
Lithocholate exporter | lithocholate [cytosol] + proton [cytosol] ⇌ lithocholate [extracellular space] + proton [extracellular space] | several | - | - | -
lactose transport via ABC system (import) | ATP [cytosol] + Water [cytosol] + Lactose [extracellular space] → ADP [cytosol] + proton [cytosol] + Lactose [cytosol] + hydrogenphosphate [cytosol] | several | - | Bifidobacterium_longum_BXY01__.RAST.CDS.1356 and unknown genes | -
L-leucine transport via ABC system | ATP [cytosol] + Water [cytosol] + L-leucine [extracellular space] → ADP [cytosol] + proton [cytosol] + L-leucine [cytosol] + hydrogenphosphate [cytosol] | several | - | Bifidobacterium_longum_BXY01__.RAST.CDS.108 or Bifidobacterium_longum_BXY01__.RAST.CDS.109 or (Bifidobacterium_longum_BXY01__.RAST.CDS.106 or Bifidobacterium_longum_BXY01__.RAST.CDS.1465) or Bifidobacterium_longum_BXY01__.RAST.CDS.107 or (Bifidobacterium_longum_BXY01__.RAST.CDS.1465 or Bifidobacterium_longum_BXY01__.RAST.CDS.105) | -
L-leucine reversible transport via proton symport | proton [extracellular space] + L-leucine [extracellular space] ⇌ proton [cytosol] + L-leucine [cytosol] | several | - | Bifidobacterium_longum_BXY01__.RAST.CDS.1118 | -
L-Lactate Reversible Transport via Proton Symport | proton [extracellular space] + L-lactate [extracellular space] ⇌ proton [cytosol] + L-lactate [cytosol] | several | - | - | -
Valerate Transport via Proton Symport, Reversible | Valeric Acid [extracellular space] + proton [extracellular space] ⇌ Valeric Acid [cytosol] + proton [cytosol] | several | - | - | -
maltohexaose transport via ABC system | ATP [cytosol] + Water [cytosol] + Maltohexaose [extracellular space] → ADP [cytosol] + proton [cytosol] + Maltohexaose [cytosol] + hydrogenphosphate [cytosol] | several | - | Bifidobacterium_longum_BXY01__.RAST.CDS.124 or Bifidobacterium_longum_BXY01__.RAST.CDS.125 or Bifidobacterium_longum_BXY01__.RAST.CDS.2114 or (Bifidobacterium_longum_BXY01__.RAST.CDS.1690 or Bifidobacterium_longum_BXY01__.RAST.CDS.123) | -
Maltotriose transport via ABC system | ATP [cytosol] + Water [cytosol] + maltotriose [extracellular space] → ADP [cytosol] + proton [cytosol] + maltotriose [cytosol] + hydrogenphosphate [cytosol] | several | 3.6.3 | Bifidobacterium_longum_BXY01__.RAST.CDS.124 and Bifidobacterium_longum_BXY01__.RAST.CDS.125 and (Bifidobacterium_longum_BXY01__.RAST.CDS.123 or Bifidobacterium_longum_BXY01__.RAST.CDS.1690) and Bifidobacterium_longum_BXY01__.RAST.CDS.2114 | -
maltose transport via ABC system | ATP [cytosol] + Water [cytosol] + Maltose [extracellular space] → ADP [cytosol] + proton [cytosol] + Maltose [cytosol] + hydrogenphosphate [cytosol] | several | 3.6.3.19 | Bifidobacterium_longum_BXY01__.RAST.CDS.2114 or (Bifidobacterium_longum_BXY01__.RAST.CDS.2097 and (Bifidobacterium_longum_BXY01__.RAST.CDS.2099 or Bifidobacterium_longum_BXY01__.RAST.CDS.2093 or Bifidobacterium_longum_BXY01__.RAST.CDS.2077 or Bifidobacterium_longum_BXY01__.RAST.CDS.2090) and (Bifidobacterium_longum_BXY01__.RAST.CDS.491 or Bifidobacterium_longum_BXY01__.RAST.CDS.2098 or Bifidobacterium_longum_BXY01__.RAST.CDS.2089 or Bifidobacterium_longum_BXY01__.RAST.CDS.1689)) or (unknown gene and Bifidobacterium_longum_BXY01__.RAST.CDS.1356 and unknown gene) or (Bifidobacterium_longum_BXY01__.RAST.CDS.124 and (Bifidobacterium_longum_BXY01__.RAST.CDS.1690 or Bifidobacterium_longum_BXY01__.RAST.CDS.123) and Bifidobacterium_longum_BXY01__.RAST.CDS.125) | -
maltose transport via PEP:Pyr PTS | Maltose [extracellular space] + Phosphoenolpyruvate [cytosol] → Maltose 6-phosphate [cytosol] + Pyruvate [cytosol] | several | - | Bifidobacterium_longum_BXY01__.RAST.CDS.264 and unknown gene and Bifidobacterium_longum_BXY01__.RAST.CDS.265 and unknown gene | -
mannotriose transport via ABC transporter | ATP [cytosol] + Water [cytosol] + mannotriose (beta-1,4) [extracellular space] → ADP [cytosol] + proton [cytosol] + mannotriose (beta-1,4) [cytosol] + hydrogenphosphate [cytosol] | several | - | - | -
D-mannose transport via PEP:Pyr PTS | D-Mannose [extracellular space] + Phosphoenolpyruvate [cytosol] → D-Mannose 6-phosphate [cytosol] + Pyruvate [cytosol] | several | - | unknown genes and Bifidobacterium_longum_BXY01__.RAST.CDS.264 and Bifidobacterium_longum_BXY01__.RAST.CDS.265 and unknown gene | -
melibiose transport via ABC system (import) | ATP [cytosol] + Water [cytosol] + Melibiose [extracellular space] → ADP [cytosol] + proton [cytosol] + Melibiose [cytosol] + hydrogenphosphate [cytosol] | several | - | - | -
L-methionyl-L-alanine transport via ABC system | ATP [cytosol] + Water [cytosol] + L-methionyl-L-alanine [extracellular space] → ADP [cytosol] + proton [cytosol] + L-methionyl-L-alanine [cytosol] + hydrogenphosphate [cytosol] | several | - | Bifidobacterium_longum_BXY01__.RAST.CDS.573 or Bifidobacterium_longum_BXY01__.RAST.CDS.1339 or Bifidobacterium_longum_BXY01__.RAST.CDS.2030 or (Bifidobacterium_longum_BXY01__.RAST.CDS.1280 or Bifidobacterium_longum_BXY01__.RAST.CDS.968 or Bifidobacterium_longum_BXY01__.RAST.CDS.588) | -
D-methionine transport via ABC system | ATP [cytosol] + Water [cytosol] + D-Methionine [extracellular space] → ADP [cytosol] + proton [cytosol] + D-Methionine [cytosol] + hydrogenphosphate [cytosol] | several | - | Bifidobacterium_longum_BXY01__.RAST.CDS.820 and Bifidobacterium_longum_BXY01__.RAST.CDS.818 and unknown gene | -
L-methionine S-oxide transport via ABC system | ATP [cytosol] + Water [cytosol] + L-Methionine Sulfoxide [extracellular space] → ADP [cytosol] + proton [cytosol] + L-Methionine Sulfoxide [cytosol] + hydrogenphosphate [cytosol] | several | - | unknown gene and Bifidobacterium_longum_BXY01__.RAST.CDS.818 and Bifidobacterium_longum_BXY01__.RAST.CDS.820 | -
L-methionine R-oxide transport via ABC system | ATP [cytosol] + Water [cytosol] + L-methionine-R-sulfoxide [extracellular space] → ADP [cytosol] + proton [cytosol] + L-methionine-R-sulfoxide [cytosol] + hydrogenphosphate [cytosol] | several | - | Bifidobacterium_longum_BXY01__.RAST.CDS.820 and Bifidobacterium_longum_BXY01__.RAST.CDS.818 and unknown gene | -
L-methionine transport via ABC system | ATP [cytosol] + Water [cytosol] + L-methionine [extracellular space] → ADP [cytosol] + proton [cytosol] + L-methionine [cytosol] + hydrogenphosphate [cytosol] | several | - | Bifidobacterium_longum_BXY01__.RAST.CDS.818 and unknown gene and Bifidobacterium_longum_BXY01__.RAST.CDS.820 | -
Menaquinone secretion (menaquinone 7) | Menaquinone 7 [extracellular space] → Menaquinone 7 [cytosol] | several | - | - | -
Menaquinone Secretion/ Uptake (Menaquinone 8) | Menaquinone 8 [cytosol] ⇌ Menaquinone 8 [extracellular space] | several | - | - | -
mannitol transport via PEP:Pyr PTS | D-Mannitol [extracellular space] + Phosphoenolpyruvate [cytosol] → D-Mannitol 1-phosphate [cytosol] + Pyruvate [cytosol] | several | - | unknown genes and Bifidobacterium_longum_BXY01__.RAST.CDS.265 and Bifidobacterium_longum_BXY01__.RAST.CDS.264 | -
manganese transport in via proton symport | proton [extracellular space] + Mn2+ [extracellular space] → proton [cytosol] + Mn2+ [cytosol] | several | - | Bifidobacterium_longum_BXY01__.RAST.CDS.450 | -
Transport of Thf, Extracellular | 5-Methyltetrahydrofolate [cytosol] → 5-Methyltetrahydrofolate [extracellular space] | several | - | - | -
Sodium Proton Antiporter (H:Na Is 1:1) | proton [extracellular space] + Sodium [cytosol] ⇌ proton [cytosol] + Sodium [extracellular space] | several | - | Bifidobacterium_longum_BXY01__.RAST.CDS.834 or Bifidobacterium_longum_BXY01__.RAST.CDS.2103 or (Bifidobacterium_longum_BXY01__.RAST.CDS.2103 and Bifidobacterium_longum_BXY01__.RAST.CDS.617) | -
Transport of Ammonium ion | Ammonium [extracellular space] ⇌ Ammonium [cytosol] | several | 3.2.1.18 | - | -
L-norvaline transport in via proton symport | proton [extracellular space] + L-Norvaline [extracellular space] ⇌ proton [cytosol] + L-Norvaline [cytosol] | several | - | - | -
O2 transport in via diffusion | O2 [extracellular space] → O2 [cytosol] | several | - | - | -
Octadecanoate transport via proton symport | proton [extracellular space] + octadecanoate (n-C18:0) [extracellular space] → proton [cytosol] + octadecanoate (n-C18:0) [cytosol] | several | - | - | -
Lead (Pb+2) ABC transporter | ATP [cytosol] + Water [cytosol] + Lead [cytosol] → ADP [cytosol] + proton [cytosol] + Lead [extracellular space] + hydrogenphosphate [cytosol] | several | - | Bifidobacterium_longum_BXY01__.RAST.CDS.713 or Bifidobacterium_longum_BXY01__.RAST.CDS.714 or Bifidobacterium_longum_BXY01__.RAST.CDS.267 | -
Phenylethylamine transport via proton symport, reversible | proton [extracellular space] + 2-phenylethanamine [extracellular space] ⇌ proton [cytosol] + 2-phenylethanamine [cytosol] | several | - | - | -
L-phenylalanine reversible transport via proton symport | proton [extracellular space] + L-phenylalanine [extracellular space] ⇌ proton [cytosol] + L-phenylalanine [cytosol] | several | - | Bifidobacterium_longum_BXY01__.RAST.CDS.2070 and unknown gene | -
phosphate transport via ABC system | ATP [cytosol] + Water [cytosol] + hydrogenphosphate [extracellular space] → ADP [cytosol] + proton [cytosol] + 2 hydrogenphosphate [cytosol] | several | 3.6.3.27 | Bifidobacterium_longum_BXY01__.RAST.CDS.372 and Bifidobacterium_longum_BXY01__.RAST.CDS.369 and Bifidobacterium_longum_BXY01__.RAST.CDS.370 and Bifidobacterium_longum_BXY01__.RAST.CDS.371 | -
Transport of Orthophosphate | proton [extracellular space] + hydrogenphosphate [extracellular space] ⇌ proton [cytosol] + hydrogenphosphate [cytosol] | several | 3.2.1.18 | Bifidobacterium_longum_BXY01__.RAST.CDS.656 or Bifidobacterium_longum_BXY01__.RAST.CDS.880 | -
Diphosphate export via proton symport | proton [cytosol] + Diphosphate [cytosol] → proton [extracellular space] + Diphosphate [extracellular space] | several | - | Bifidobacterium_longum_BXY01__.RAST.CDS.656 or Bifidobacterium_longum_BXY01__.RAST.CDS.880 | -
proline transporter | Sodium [extracellular space] + L-proline [extracellular space] ⇌ Sodium [cytosol] + L-proline [cytosol] | several | - | Bifidobacterium_longum_BXY01__.RAST.CDS.41 | -
Transport of Pyridoxamine via Diffusion | Pyridoxamine [extracellular space] ⇌ Pyridoxamine [cytosol] | several | - | - | -
Transport of Pyridoxine via Diffusion | Pyridoxine [extracellular space] ⇌ Pyridoxine [cytosol] | several | - | - | -
Transport of Pyridoxal | Pyridoxal [extracellular space] ⇌ Pyridoxal [cytosol] | several | - | - | -
raffinose transport via ABC system (import) | ATP [cytosol] + Water [cytosol] + Raffinose [extracellular space] → ADP [cytosol] + proton [cytosol] + hydrogenphosphate [cytosol] + Raffinose [cytosol] | several | - | - | -
riboflavin transport in via proton symport reversible | proton [extracellular space] + Riboflavin [extracellular space] ⇌ proton [cytosol] + Riboflavin [cytosol] | several | - | Bifidobacterium_longum_BXY01__.RAST.CDS.1505 | -
L-rhamnose transport via proton symport | proton [extracellular space] + L-Rhamnose [extracellular space] ⇌ proton [cytosol] + L-Rhamnose [cytosol] | several | - | - | -
salicin transport via PEP:Pyr PTS | Phosphoenolpyruvate [cytosol] + Salicin [extracellular space] → Pyruvate [cytosol] + Salicin 6-phosphate [cytosol] | several | - | Bifidobacterium_longum_BXY01__.RAST.CDS.264 and Bifidobacterium_longum_BXY01__.RAST.CDS.1791 and Bifidobacterium_longum_BXY01__.RAST.CDS.265 and Bifidobacterium_longum_BXY01__.RAST.CDS.1791 and Bifidobacterium_longum_BXY01__.RAST.CDS.1791 | -
D sorbitol transport via PEPPyr PTS | Phosphoenolpyruvate [cytosol] + D-glucitol [extracellular space] → Pyruvate [cytosol] + D-Sorbitol 6-phosphate [cytosol] | several | - | unknown gene and Bifidobacterium_longum_BXY01__.RAST.CDS.265 and unknown gene and Bifidobacterium_longum_BXY01__.RAST.CDS.264 and unknown gene | -
L-serine reversible transport via proton symport | proton [extracellular space] + L-serine [extracellular space] ⇌ proton [cytosol] + L-serine [cytosol] | several | - | - | -
sulfate transport in via proton symport | proton [extracellular space] + sulfate [extracellular space] ⇌ proton [cytosol] + sulfate [cytosol] | several | - | - | -
spermidine transport via ABC system | ATP [cytosol] + Water [cytosol] + Spermidine [extracellular space] → ADP [cytosol] + proton [cytosol] + hydrogenphosphate [cytosol] + Spermidine [cytosol] | several | 3.6.3.31 | - | -
stachyose transport via ABC system (import) | ATP [cytosol] + Water [cytosol] + Stachyose [extracellular space] → ADP [cytosol] + proton [cytosol] + hydrogenphosphate [cytosol] + Stachyose [cytosol] | several | - | - | -
succinate transport via proton symport | proton [extracellular space] + Succinate [extracellular space] ⇌ proton [cytosol] + Succinate [cytosol] | several | - | - | -
sucrose transport via PEP:Pyr PTS | Phosphoenolpyruvate [cytosol] + Sucrose [extracellular space] → Pyruvate [cytosol] + Sucrose 6-phosphate [cytosol] | several | 2.7.1.69 | unknown genes and Bifidobacterium_longum_BXY01__.RAST.CDS.264 and Bifidobacterium_longum_BXY01__.RAST.CDS.265 | -
Tetrahydrofolate secretion | 5,6,7,8-Tetrahydrofolate [cytosol] → 5,6,7,8-Tetrahydrofolate [extracellular space] | several | - | - | -
trehalose transport via PEP:Pyr PTS | Phosphoenolpyruvate [cytosol] + Trehalose [extracellular space] → Pyruvate [cytosol] + alpha,alpha-Trehalose 6-phosphate [cytosol] | several | 2.7.1.69 | unknown genes and Bifidobacterium_longum_BXY01__.RAST.CDS.264 and Bifidobacterium_longum_BXY01__.RAST.CDS.265 | -
L-tryptophan reversible transport via proton symport | proton [extracellular space] + L-tryptophan [extracellular space] ⇌ proton [cytosol] + L-tryptophan [cytosol] | several | - | Bifidobacterium_longum_BXY01__.RAST.CDS.2070 | -
L-tyrosine reversible transport via proton symport | proton [extracellular space] + L-tyrosine [extracellular space] ⇌ proton [cytosol] + L-tyrosine [cytosol] | several | - | Bifidobacterium_longum_BXY01__.RAST.CDS.2070 | -
Urea Transport via Facilitate Diffusion | Urea [extracellular space] ⇌ Urea [cytosol] | several | - | - | -
L-valine transport via ABC system | ATP [cytosol] + Water [cytosol] + L-valine [extracellular space] → ADP [cytosol] + proton [cytosol] + hydrogenphosphate [cytosol] + L-valine [cytosol] | several | - | Bifidobacterium_longum_BXY01__.RAST.CDS.108 or Bifidobacterium_longum_BXY01__.RAST.CDS.109 or (Bifidobacterium_longum_BXY01__.RAST.CDS.106 or Bifidobacterium_longum_BXY01__.RAST.CDS.1465) or Bifidobacterium_longum_BXY01__.RAST.CDS.107 or (Bifidobacterium_longum_BXY01__.RAST.CDS.105 or Bifidobacterium_longum_BXY01__.RAST.CDS.1465) | -
L-valine reversible transport via proton symport | proton [extracellular space] + L-valine [extracellular space] ⇌ proton [cytosol] + L-valine [cytosol] | several | - | Bifidobacterium_longum_BXY01__.RAST.CDS.1118 | -
xanthine transport in via proton symport | proton [extracellular space] + Xanthine [extracellular space] ⇌ proton [cytosol] + Xanthine [cytosol] | several | - | Bifidobacterium_longum_BXY01__.RAST.CDS.901 | -
Xylotetraose transport via ABC system | ATP [cytosol] + Water [cytosol] + Xylooligosaccharide, xylotetraose [extracellular space] → ADP [cytosol] + proton [cytosol] + hydrogenphosphate [cytosol] + Xylooligosaccharide, xylotetraose [cytosol] | several | - | - | -
D-xylose transport via ABC system | ATP [cytosol] + Water [cytosol] + aldehydo-D-xylose [extracellular space] → ADP [cytosol] + proton [cytosol] + hydrogenphosphate [cytosol] + aldehydo-D-xylose [cytosol] | several | - | - | -
D-Xylose Reversible Transport | aldehydo-D-xylose [extracellular space] ⇌ aldehydo-D-xylose [cytosol] | several | - | (Bifidobacterium_longum_BXY01__.RAST.CDS.439 or Bifidobacterium_longum_BXY01__.RAST.CDS.436) or (unknown gene and Bifidobacterium_longum_BXY01__.RAST.CDS.1793) | -
Major Facilitator(MFS) TCDB:2.A.1.14.6 | Chloride [extracellular space] ⇌ Chloride [cytosol] | several | - | Bifidobacterium_longum_BXY01__.RAST.CDS.102 or Bifidobacterium_longum_BXY01__.RAST.CDS.829 | -
Release of B12 by SIMPle Diffusion | Adenosylcobalamin [cytosol] → Adenosylcobalamin [extracellular space] | several | - | - | -
Transport of Adenosylcobalamin into the Intestine | Adenosylcobalamin [extracellular space] → Adenosylcobalamin [cytosol] | several | - | - | -
Copper transport via ABC system | ATP [cytosol] + Cu2+ [extracellular space] + Water [cytosol] → ADP [cytosol] + Cu2+ [cytosol] + proton [cytosol] + hydrogenphosphate [cytosol] | several | 3.6.3.4 | Bifidobacterium_longum_BXY01__.RAST.CDS.267 or Bifidobacterium_longum_BXY01__.RAST.CDS.714 or Bifidobacterium_longum_BXY01__.RAST.CDS.713 | -
Copper export via ATPase | ATP [cytosol] + Cu2+ [cytosol] + Water [cytosol] → ADP [cytosol] + Cu2+ [extracellular space] + proton [cytosol] + hydrogenphosphate [cytosol] | several | 3.6.3, 3.6.3.4 | Bifidobacterium_longum_BXY01__.RAST.CDS.714 or Bifidobacterium_longum_BXY01__.RAST.CDS.713 or Bifidobacterium_longum_BXY01__.RAST.CDS.267 | -
magnesium transport via ABC system | ATP [cytosol] + Water [cytosol] + magnesium [extracellular space] → ADP [cytosol] + proton [cytosol] + magnesium [cytosol] + hydrogenphosphate [cytosol] | several | 3.6.3.2 | - | -
magnesium transport in/out via permease (no H+) | magnesium [cytosol] ⇌ magnesium [extracellular space] | several | - | Bifidobacterium_longum_BXY01__.RAST.CDS.1196 | -
D-ribose transport out via ABC system | ATP [cytosol] + Water [cytosol] + D-ribose [cytosol] → ADP [cytosol] + proton [cytosol] + hydrogenphosphate [cytosol] + D-ribose [extracellular space] | several | - | unknown gene and (Bifidobacterium_longum_BXY01__.RAST.CDS.1512 or Bifidobacterium_longum_BXY01__.RAST.CDS.1606) and Bifidobacterium_longum_BXY01__.RAST.CDS.1605 and Bifidobacterium_longum_BXY01__.RAST.CDS.1604 | -
D-ribose transport via ABC system | ATP [cytosol] + Water [cytosol] + D-ribose [extracellular space] → ADP [cytosol] + proton [cytosol] + hydrogenphosphate [cytosol] + D-ribose [cytosol] | several | 3.6.3.17 | (Bifidobacterium_longum_BXY01__.RAST.CDS.1606 or Bifidobacterium_longum_BXY01__.RAST.CDS.1512) and unknown gene and Bifidobacterium_longum_BXY01__.RAST.CDS.1605 and Bifidobacterium_longum_BXY01__.RAST.CDS.1604 | -
thiamine transport via ABC system | ATP [cytosol] + Water [cytosol] + Thiamin [extracellular space] → ADP [cytosol] + proton [cytosol] + hydrogenphosphate [cytosol] + Thiamin [cytosol] | several | - | unknown genes and Bifidobacterium_longum_BXY01__.RAST.CDS.316) or (unknown gene and Bifidobacterium_longum_BXY01__.RAST.CDS.679 and Bifidobacterium_longum_BXY01__.RAST.CDS.678) | -
Thiamine export via diffusion | Thiamin [cytosol] → Thiamin [extracellular space] | several | - | - | -